Citrulline biosynthesis

Organism: Arabidopsis thaliana
Source: Plant Reactome R-ATH-1119495; GO: L-citrulline biosynthetic process (GO:0019240)

Inferred computationally, by protein orthology, from the curated rice pathway; names of forms and residue numbers follow that pathway's proteins.

Parent pathway: Amino acid biosynthesis

Steps in order:

Step 1. Glutaminase
Equation: L-Gln + H2O -> L-Glu + NH3
Compartment: cytosol
Enzyme or catalyst: glutaminase, glutaminase activity (EC 3.5.1.2)
Where:
  L-Gln = L-glutamine zwitterion
  L-Glu = L-glutamate(1-)
  glutaminase = any of CARA, Homologues of LOC_Os06g15420
  Homologues of LOC_Os06g15420 = any of ASN3, ASN2
Followed by: step 2

Step 2. glutamate 5-kinase
Equation: L-Glu + ATP -> L-glutamate-5-phosphate + ADP
Compartment: cytosol
Enzyme or catalyst: Homologues of Glutamate 5-kinase/Glutamate-5-semialdehyde dehydrogenase (LOC_OS05G38150), glutamate 5-kinase activity (EC 2.7.2.11)
Where:
  L-glutamate-5-phosphate = L-gamma-glutamyl phosphate
  Homologues of Glutamate 5-kinase/Glutamate-5-semialdehyde dehydrogenase (LOC_OS05G38150) = any of P5CS2, P5CS1
Followed by: step 3

Step 3. glutamate-5-semialdehyde dehydrogenase
Equation: L-glutamate-5-phosphate + NADPH + H+ -> L-Glu5S + Pi + NADP+
Compartment: cytosol
Enzyme or catalyst: Homologues of Glutamate 5-kinase/Glutamate-5-semialdehyde dehydrogenase (LOC_OS05G38150), glutamate-5-semialdehyde dehydrogenase (NADP+) activity (EC 1.2.1.41)
Where:
  L-Glu5S = L-glutamic 5-semialdehyde zwitterion
Followed by: step 5
Leads on, in another pathway, to: ornithine aminotransferase (in Proline biosynthesis V (from arginine))

Step 4. arginase
Equation: L-Arg + H2O -> L-Orn + Urea
Compartment: cytosol
Enzyme or catalyst: Homologues of arginase (LOC_Os04g01590), arginase activity (EC 3.5.3.1)
Where:
  L-Arg = L-argininium(1+)
  L-Orn = L-ornithinium(1+)
  Homologues of arginase (LOC_Os04g01590) = any of ARGAH1, ARGAH2
Followed by: step 5, step 6
Leads on, in another pathway, to: ornithine carbamoyltransferase (in Proline biosynthesis V (from arginine)); ornithine aminotransferase (in Proline biosynthesis V (from arginine)); Conversion of L-Ornithine to L-citrulline (in Arginine biosynthesis)

Step 5. ornithine aminotransferase (L-glutamate-5-semialdehyde to L-ornithine)
Equation: L-Glu + L-Glu5S -> L-Orn + 2OG
Compartment: cytosol
Where:
  2OG = 2-oxoglutarate(2-)
Follows, from another pathway: ornithine carbamoyltransferase (in Proline biosynthesis V (from arginine))

Step 6. ornithine carbamoyltransferase (L-ornithine to L-citrulline)
Equation: L-Orn + CAP -> L-Cit + Pi
Compartment: cytosol
Where:
  CAP = carbamoyl phosphate(2-)
  L-Cit = L-citrulline zwitterion
Follows, from another pathway: Synthesis of L-Ornithine catalyzed by acetyltransferase (in Arginine biosynthesis); Synthesis of L-Ornithine catalyzed by deacetylase (in Arginine biosynthesis); ornithine aminotransferase (in Proline biosynthesis V (from arginine))

Members (7): ARGAH1, ARGAH2, ASN2, ASN3, CARA, P5CS1, P5CS2